Path2Models BMID000000142224: Amino sugar and nucleotide sugar metabolism
Organism: Kazachstania africana (strain ATCC 22294 / BCRC 22015 / CBS 2517 / CECT 1963 / NBRC 1671 / NRRL Y-8276)
25 reactions and 24 genes.
The model assigns no subsystems; reactions are grouped by the KEGG pathway of their KEGG reaction, so a group may be only a fragment of its pathway. Arrows are two-way because the pipeline did not curate directions.

1. N-Acetyl-D-glucosamine 1-phosphate 1,6-phosphomutase, EC 5.4.2.3
   N-acetyl-D-glucosamine 6-phosphate <-> N-acetyl-alpha-D-glucosamine 1-phosphate(2-)  (intracellular)
   Genes: PCM1

2. UTP:N-acetyl-alpha-D-glucosamine-1-phosphate uridylyltransferase, EC 2.7.7.23
   H(+) + diphosphate(3-) + UDP-N-acetyl-alpha-D-glucosamine(2-) <-> H(+) + UTP (3-) + N-acetyl-alpha-D-glucosamine 1-phosphate(2-)  (intracellular)
   Genes: QRI1

3. UTP:alpha-D-glucose-1-phosphate uridylyltransferase, EC 2.7.7.9
   H(+) + diphosphate(3-) + UDP-D-glucose(2-) <-> H(+) + UTP (3-) + alpha-D-glucose 1-phosphate(2-)  (intracellular)
   Genes: KAFR0A02010

4. alpha-D-Glucose 1-phosphate 1,6-phosphomutase, EC 5.4.2.10, 5.4.2.2, 5.4.2.5, 5.4.2.6, 5.4.2.8
   alpha-D-glucose 6-phosphate(2-) <-> alpha-D-glucose 1-phosphate(2-)  (intracellular)
   Genes: PRM15 or PGM1

5. UDP-glucose:alpha-D-galactose-1-phosphate uridylyltransferase, EC 2.7.7.12
   alpha-D-galactose 1-phosphate(2-) + UDP-D-glucose(2-) <-> alpha-D-glucose 1-phosphate(2-) + UDP-alpha-D-galactose  (intracellular)
   Genes: GAL7

6. UTP:alpha-D-galactose-1-phosphate uridylyltransferase, EC 2.7.7.10
   H(+) + diphosphate(3-) + UDP-alpha-D-galactose <-> H(+) + UTP (3-) + alpha-D-galactose 1-phosphate(2-)  (intracellular)
   Genes: GAL7

7. ATP:D-galactose 1-phosphotransferase, EC 2.7.1.6
   H(+) + alpha-D-galactose 1-phosphate(2-) + ADP <-> ATP + D-galactopyranose  (intracellular)
   Genes: GAL1

8. acetyl-CoA:D-glucosamine-6-phosphate N-acetyltransferase, EC 2.3.1.4
   H(+) + CoA + N-acetyl-D-glucosamine 6-phosphate <-> acetyl-CoA(4-) + 2-ammonio-2-deoxy-D-glucopyranose 6-phosphate(1-)  (intracellular)
   Genes: GNA1

9. L-glutamine:D-fructose-6-phosphate isomerase (deaminating), EC 2.6.1.16
   L-glutamine zwitterion + beta-D-fructofuranose 6-phosphate(2-) <-> 2-ammonio-2-deoxy-D-glucopyranose 6-phosphate(1-) + L-glutamate  (intracellular)
   Genes: GFA1

10. ATP:D-glucosamine 6-phosphotransferase, EC 2.7.1.1, 2.7.1.59, 2.7.1.8
   H(+) + 2-ammonio-2-deoxy-D-glucopyranose 6-phosphate(1-) + ADP <-> ATP + 2-ammonio-2-deoxy-D-glucopyranose  (intracellular)
   Genes: GLK1 or HXK1 or HXK2

11. D-glucosamine-6-phosphate aminohydrolase (ketol isomerizing), EC 3.5.99.6
   H2O + 2-ammonio-2-deoxy-D-glucopyranose 6-phosphate(1-) <-> NH4(+) + beta-D-fructofuranose 6-phosphate(2-)  (intracellular)
   Genes: GFA1

12. alpha-D-Glucose 6-phosphate ketol-isomerase, EC 5.3.1.9
   beta-D-fructofuranose 6-phosphate(2-) <-> alpha-D-glucose 6-phosphate(2-)  (intracellular)
   Genes: PGI1

13. ATP:alpha-D-glucose 6-phosphotransferase, EC 2.7.1.1, 2.7.1.2
   H(+) + alpha-D-glucose 6-phosphate(2-) + ADP <-> ATP + alpha-D-glucose  (intracellular)
   Genes: GLK1 or HXK1 or HXK2

14. Polyphosphate:D-glucose 6-phosphotransferase, EC 2.7.1.63
   an oligophosphate + alpha-D-glucose <-> an oligophosphate + alpha-D-glucose 6-phosphate(2-)  (intracellular)
   Genes: GLK1 or HXK1 or HXK2

15. ATP:D-fructose 6-phosphotransferase, EC 2.7.1.1, 2.7.1.4
   H(+) + ADP + beta-D-fructofuranose 6-phosphate(2-) <-> beta-D-fructofuranose + ATP  (intracellular)
   Genes: GLK1 or HXK1 or HXK2

16. D-mannose-6-phosphate aldose-ketose-isomerase, EC 5.3.1.8
   beta-D-fructofuranose 6-phosphate(2-) <-> D-mannopyranose 6-phosphate(2-)  (intracellular)
   Genes: PMI40

17. ATP:D-mannose 6-phosphotransferase, EC 2.7.1.1, 2.7.1.7
   H(+) + D-mannopyranose 6-phosphate(2-) + ADP <-> D-mannopyranose + ATP  (intracellular)
   Genes: GLK1 or HXK1 or HXK2

18. Protein-N(pai)-phosphohistidine:sugar N(pai)-phosphotransferase, EC 2.7.1.69
   2 H(+) + D-mannopyranose 6-phosphate(2-) + Protein histidine <-> D-mannopyranose + Protein N(pi)-phospho-L-histidine  (intracellular)
   Genes: GLK1 or HXK1 or HXK2

19. N-Acetyl-D-glucosamine-6-phosphate amidohydrolase, EC 3.5.1.25
   H2O + N-acetyl-D-glucosamine 6-phosphate <-> acetate + 2-ammonio-2-deoxy-D-glucopyranose 6-phosphate(1-)  (intracellular)
   Genes: GNA1

20. NADH:ferricytochrome-b5 oxidoreductase, EC 1.6.2.2
   2 ferrocytochrome b5 + NAD(+) <-> NADH(2-) + 2 ferricytochrome b5  (intracellular)
   Genes: PGA3 or MCR1 or CBR1

21. GTP:alpha-D-mannose-1-phosphate guanylyltransferase, EC 2.7.7.13
   H(+) + GTP + alpha-D-mannose 1-phosphate(2-) <-> diphosphate(3-) + GDP-alpha-D-mannose  (intracellular)
   Genes: PSA1

22. GDP:D-mannose-1-phosphate guanylyltransferase, EC 2.7.7.22
   H(+) + GDP-alpha-D-mannose + phosphate <-> H(+) + GDP(2-) + alpha-D-mannose 1-phosphate(2-)  (intracellular)
   Genes: PSA1

23. [1,4-(N-Acetyl-beta-D-glucosaminyl)]n glycanohydrolase, EC 3.2.1.14
   H2O + chitin <-> N-acetyl-D-glucosaminide + chitin  (intracellular)
   Genes: CTS1 or CTS2 or KAFR0J02990

24. D-Mannitol:NAD+ 2-oxidoreductase, EC 3.2.1.14
   H2O + chitin <-> N-acetyl-D-glucosamine + chitin  (intracellular)
   Genes: CTS1 or CTS2 or KAFR0J02990

25. UDP-N-acetyl-D-glucosamine:chitin 4-beta-N-acetylglucosaminyl-transferase, EC 2.4.1.16
   UDP + chitin <-> UDP-N-acetyl-alpha-D-glucosamine(2-) + chitin  (intracellular)
   Genes: CHS1 or CHS2 or CHS3